Organism: Homo sapiens

Predicted complexes listed under this subunit:
- ECEL1, SCGB2A2, [this subunit], SEMA3C [hu.MAP2]
- SCGB2A2, NOMO2, BRINP3, ADAMTS17, [this subunit], NXPE3 [hu.MAP3]

Subunit: SEMA4D